Glycerol fermentation in Pseudogymnoascus destructans 20631-21

Class: Polyol metabolism. Proteins placed by automatic annotation (unreviewed entries).

Sub-pathway: glycerone phosphate from glycerol (oxidative route)
Step 2 of 2: glycerone kinase (EC 2.7.1.29); triokinase (EC 2.7.1.28). Genes: GMDG_01779 (L8FYP9)
  dihydroxyacetone + ATP = dihydroxyacetone phosphate + ADP + H(+) [RHEA:15773]
  D-glyceraldehyde + ATP = D-glyceraldehyde 3-phosphate + ADP + H(+) [RHEA:13941]
